Serine biosynthesis in Alkalimarinus coralli SCSIO 12638

Genome GCF_023650495.1 (Gammaproteobacteria); 4 of 4 orthologous groups present.

- SerA, Phosphoglycerate dehydrogenase (COG0111; EC 1.1.1.95): MY524_RS00440 (WP_250658019.1, 379 aa), MY524_RS12920 (WP_250656293.1, 398 aa), MY524_RS16865 (WP_250657023.1, 409 aa), MY524_RS18620 (WP_250657352.1, 317 aa)
  (2R)-3-phosphoglycerate + NAD(+) = 3-phosphooxypyruvate + NADH + H(+)
- SerC, Phosphoserine aminotransferase (COG1932; EC 2.6.1.52): MY524_RS12915 (WP_250656292.1, 370 aa), MY524_RS20740 (WP_250657754.1, 359 aa)
  (1) O-phospho-L-serine + 2-oxoglutarate = 3-phosphooxypyruvate + L-glutamate. (2) 4-(phosphooxy)-L-threonine + 2-oxoglutarate = (R)-3-hydroxy-2-oxo-4-phosphooxybutanoate + L-glutamate
- SerB, Phosphoserine phosphatase (COG0560; EC 3.1.3.3): MY524_RS01370 (WP_250658191.1, 217 aa), MY524_RS02425 (WP_250658386.1, 203 aa), MY524_RS06115 (WP_250659260.1, 413 aa), MY524_RS14730 (WP_250656625.1, 217 aa)
  (1) O-phospho-L-serine + H2O = L-serine + phosphate. (2) O-phospho-D-serine + H2O = D-serine + phosphate
- GlyA, Glycine/serine hydroxymethyltransferase (COG0112; EC 2.1.2.1): MY524_RS15450 (WP_250656760.1, 418 aa)
  (6R)-5,10-methylene-5,6,7,8-tetrahydrofolate + glycine + H2O = (6S)-5,6,7,8-tetrahydrofolate + L-serine
